# Neurog1
Organism: Rattus norvegicus (translated from human by orthology)
Identifier: P70595
Protein name: Neurogenin-1

Regulation collected from pathway and interaction resources:
Mapk7 activates Neurog1 [SIGNOR, iPTMnet; PMID 19365559]
Signalling regulators without a cited paper, each activates Neurog1: Ctnnb1 [Wang]; Rgma [KEGG]
Ctnnb1 induces transcription of Neurog1 [NTNU.Curated, Pavlidis2021, TFactS; PMID 15031118, 15142975]
Hes1 (Transcription factor HES-1) represses transcription of Neurog1 [ExTRI, NTNU.Curated, SIGNOR; PMID 10804175, 30030829]
Hes5 (Transcription factor HES-5) represses transcription of Neurog1 [ExTRI, GEREDB, NTNU.Curated, SIGNOR; PMID 10804175, 30030829]
Chd8 (ATP-dependent chromatin remodeler CHD8) represses transcription of Neurog1 [SIGNOR; PMID 32839322]
Dmrta2 induces transcription of Neurog1 [ExTRI, NTNU.Curated; PMID 22023386]
Ezh2 induces transcription of Neurog1 [ExTRI, NTNU.Curated; PMID 20078939]
Lef1 induces transcription of Neurog1 [ExTRI, NTNU.Curated; PMID 15031118]
Neurog3 induces transcription of Neurog1 [GEREDB, SIGNOR; PMID 19028584]
Rbpj induces transcription of Neurog1 [TFactS; PMID 9133387]
Tcf7l1 represses transcription of Neurog1 [Pavlidis2021; PMID 24832538]
Binding partners, no direction known: A6IXY6 [HINT, IntAct; PMID 33961781, 25416956]; Smad1 [HPRD, SPIKE; PMID 11239394, 16189514]; Tcf12 [HINT, HuRI; PMID 33961781]